# Base excision repair - Actinomyces respiraculi
KEGG pathway arep03410
Organism: Actinomyces respiraculi (Prokaryotes > Bacteria > Actinomycetota > Actinomyces)
Projected from a reference pathway through KEGG orthologs, so not all of it need apply to this organism.
Class: Genetic Information Processing > Replication and repair

Genes
- ID810_03950: endonuclease/exonuclease/phosphatase family protein [K01142; EC 3.1.11.2]
- ID810_10800: exodeoxyribonuclease III [K01142; EC 3.1.11.2]
- ID810_06420: DNA-3-methyladenine glycosylase I [K01246; EC 3.2.2.20]
- ligA (ID810_03640): NAD-dependent DNA ligase LigA [K01972; EC 6.5.1.2]
- polA (ID810_06640): DNA polymerase I [K02335; EC 2.7.7.7]
- ID810_01080: uracil-DNA glycosylase [K03648; EC 3.2.2.27]
- ID810_05300: DNA-3-methyladenine glycosylase [K03652; EC 3.2.2.21]
- ID810_04315: Fpg/Nei family DNA glycosylase [K05522; EC 3.2.2.-, 4.2.99.18]
- mutM (ID810_07775): bifunctional DNA-formamidopyrimidine glycosylase/DNA-(apurinic or apyrimidinic site) lyase [K10563; EC 3.2.2.23, 4.2.99.18]
- nth (ID810_11570): endonuclease III [K10773; EC 3.2.2.-, 4.2.99.18]
